Phosphatidylethanolamine biosynthesis in Bos taurus

Class: Phospholipid metabolism. Proteins placed by automatic annotation (unreviewed entries).

Sub-pathway: phosphatidylethanolamine from CDP-diacylglycerol
Step 2 of 2: phosphatidylserine decarboxylase (EC 4.1.1.65). Genes: PRR14L (A0A3Q1NF54)
  a 1,2-diacyl-sn-glycero-3-phospho-L-serine + H(+) = a 1,2-diacyl-sn-glycero-3-phosphoethanolamine + CO2 [RHEA:20828]

Sub-pathway: phosphatidylethanolamine from ethanolamine
Step 2 of 3: ethanolamine-phosphate cytidylyltransferase (EC 2.7.7.14). Genes: PCYT2 (A0A3Q1MLB5)
  phosphoethanolamine + CTP + H(+) = CDP-ethanolamine + diphosphate [RHEA:24592]

Not placed at a step:
Other members. Genes: PRR14L (A0A3Q1MEZ0)
